A KEGG organism pathway
Organism: Alteromonas marina (Prokaryotes > Bacteria > other Gammaproteobacteria > Alteromonas)
Derived from the reference map by orthology, which does not show that the pathway is active here.
Only part of this genome's gene assignments is listed here.

[Reaction sequence 1]
Step 1: Pimeloyl-[acyl-carrier protein] => 8-Amino-7-oxononanoate. Pimeloyl-[acyl-carrier protein] + L-Alanine <=> 8-Amino-7-oxononanoate + Acyl-carrier protein + CO2 (R10124, EC 2.3.1.47). Catalysed by 8-amino-7-oxononanoate synthase: ACI7YQ_06395.
Step 2: New starting compound: Pimeloyl-CoA => 8-Amino-7-oxononanoate. Pimeloyl-CoA + L-Alanine <=> 8-Amino-7-oxononanoate + CoA + CO2 (R03210, EC 2.3.1.47). Catalysed by 8-amino-7-oxononanoate synthase: ACI7YQ_06395.
Step 3: 8-Amino-7-oxononanoate => 7,8-Diaminononanoate. S-Adenosyl-L-methionine + 8-Amino-7-oxononanoate <=> S-Adenosyl-4-methylthio-2-oxobutanoate + 7,8-Diaminononanoate (R03231, EC 2.6.1.62). Catalysed by adenosylmethionine---8-amino-7-oxononanoate aminotransferase: bioA (ACI7YQ_06385).
Step 4: 7,8-Diaminononanoate => Dethiobiotin. ATP + 7,8-Diaminononanoate + CO2 <=> ADP + Orthophosphate + Dethiobiotin (R03182, EC 6.3.3.3). Catalysed by dethiobiotin synthetase: bioD (ACI7YQ_06405).
Step 5: Dethiobiotin => Biotin. Dethiobiotin + Sulfur donor + 2 S-Adenosyl-L-methionine + 2 e- + 2 H+ <=> Biotin + 2 L-Methionine + 2 5'-Deoxyadenosine (R01078, EC 2.8.1.6). Catalysed by biotin synthase: bioB (ACI7YQ_06390).

[Reaction sequence 2 (genes listed for only part of it)]
Step 1: Malonyl-[acyl-carrier protein] => Malonyl-[acp] methyl ester. S-Adenosyl-L-methionine + Malonyl-[acyl-carrier protein] <=> S-Adenosyl-L-homocysteine + Malonyl-[acp] methyl ester (R09543, EC 2.1.1.197). Catalysed by malonyl-CoA O-methyltransferase: ACI7YQ_06400.
Step 2: Malonyl-[acp] methyl ester => 3-Ketoglutaryl-[acp] methyl ester. Malonyl-[acp] methyl ester + Malonyl-[acyl-carrier protein] <=> 3-Ketoglutaryl-[acp] methyl ester + CO2 + Acyl-carrier protein (R10115, EC 2.3.1.179, 2.3.1.41). Catalysed by 3-oxoacyl-[acyl-carrier-protein] synthase I: fabB (ACI7YQ_11995); 3-oxoacyl-[acyl-carrier-protein] synthase II: fabF (ACI7YQ_08100).
Step 3: 3-Ketoglutaryl-[acp] methyl ester => 3-Hydroxyglutaryl-[acp] methyl ester. 3-Ketoglutaryl-[acp] methyl ester + NADPH + H+ <=> 3-Hydroxyglutaryl-[acp] methyl ester + NADP+ (R10116, EC 1.1.1.100). Catalysed by 3-oxoacyl-[acyl-carrier protein] reductase: fabG (ACI7YQ_08090).
Step 4: 3-Hydroxyglutaryl-[acp] methyl ester => Enoylglutaryl-[acp] methyl ester. 3-Hydroxyglutaryl-[acp] methyl ester <=> Enoylglutaryl-[acp] methyl ester + H2O (R10117, EC 4.2.1.59). Catalysed by 3-hydroxyacyl-[acyl-carrier-protein] dehydratase: fabZ (ACI7YQ_04570).
Step 5: Enoylglutaryl-[acp] methyl ester => Glutaryl-[acp] methyl ester. Reaction R10118.
Step 6: Glutaryl-[acp] methyl ester => 3-Ketopimeloyl-[acp] methyl ester. Glutaryl-[acp] methyl ester + Malonyl-[acyl-carrier protein] <=> 3-Ketopimeloyl-[acp] methyl ester + CO2 + Acyl-carrier protein (R10119, EC 2.3.1.179, 2.3.1.41). Catalysed by 3-oxoacyl-[acyl-carrier-protein] synthase I: fabB; 3-oxoacyl-[acyl-carrier-protein] synthase II: fabF.
Step 7: 3-Ketopimeloyl-[acp] methyl ester => 3-Hydroxypimeloyl-[acp] methyl ester. 3-Ketopimeloyl-[acp] methyl ester + NADPH + H+ <=> 3-Hydroxypimeloyl-[acp] methyl ester + NADP+ (R10120, EC 1.1.1.100). Catalysed by 3-oxoacyl-[acyl-carrier protein] reductase: fabG.
Step 8: 3-Hydroxypimeloyl-[acp] methyl ester => Enoylpimeloyl-[acp] methyl ester. 3-Hydroxypimeloyl-[acp] methyl ester <=> Enoylpimeloyl-[acp] methyl ester + H2O (R10121, EC 4.2.1.59). Catalysed by 3-hydroxyacyl-[acyl-carrier-protein] dehydratase: fabZ.
Step 9: Enoylpimeloyl-[acp] methyl ester => Pimeloyl-[acyl-carrier protein] methyl ester. Reaction R10122.
Step 10: Pimeloyl-[acyl-carrier protein] methyl ester => Pimeloyl-[acyl-carrier protein]. Pimeloyl-[acyl-carrier protein] methyl ester + H2O <=> Pimeloyl-[acyl-carrier protein] + Methanol (R09725, EC 3.1.1.85). Catalysed by pimeloyl-[acyl-carrier protein] methyl ester esterase: bioH (ACI7YQ_18940).

[Further reactions]
* 8-Amino-7-(carboxyamino)nonanoate => Dethiobiotin. 8-Amino-7-(carboxyamino)nonanoate + ATP <=> Dethiobiotin + ADP + Orthophosphate (R12934, EC 6.3.3.3). Catalysed by dethiobiotin synthetase: bioD.
* Biotin => Biotinyl-5'-AMP. ATP + Biotin <=> Diphosphate + Biotinyl-5'-AMP (R01074, EC 6.3.4.15). Catalysed by BirA family transcriptional regulator, biotin operon repressor / biotin---[acetyl-CoA-carboxylase] ligase: birA (ACI7YQ_16610).
* Biotinyl-5'-AMP => Holo-[carboxylase]. Biotinyl-5'-AMP + Apo-[carboxylase] <=> AMP + Holo-[carboxylase] (R05145, EC 6.3.4.15). Catalysed by BirA family transcriptional regulator, biotin operon repressor / biotin---[acetyl-CoA-carboxylase] ligase: birA.

Name of this pathway: Biotin metabolism - Alteromonas marina
KEGG pathway amab00780
Class: Metabolism > Metabolism of cofactors and vitamins

[Modules complete in this genome]
* Biotin biosynthesis, pimeloyl-ACP/CoA => biotin (M00123)
